# Lysine biosynthesis - Clavispora lusitaniae CBS 6936
KEGG pathway clus00300
Organism: Clavispora lusitaniae CBS 6936 (Eukaryotes > Fungi > Ascomycetes > Pichiomycetes)
Genes are placed on KEGG's reference pathway by orthology. The organism may not use every step.
Class: Metabolism > Amino acid metabolism

[Lysine biosynthesis, AAA pathway, 2-oxoglutarate => 2-aminoadipate => lysine (module M00030, complete in this genome)]
1) 2-Oxoglutarate + Acetyl-CoA => (R)-2-Hydroxybutane-1,2,4-tricarboxylate. Acetyl-CoA + H2O + 2-Oxoglutarate <=> (R)-2-Hydroxybutane-1,2,4-tricarboxylate + CoA (R00271, EC 2.3.3.14). Catalysed by homocitrate synthase: A9F13_03g01375, A9F13_06g00154.
2) (R)-2-Hydroxybutane-1,2,4-tricarboxylate <=> (Z)-But-1-ene-1,2,4-tricarboxylate. (R)-2-Hydroxybutane-1,2,4-tricarboxylate <=> (Z)-But-1-ene-1,2,4-tricarboxylate + H2O (R03444, EC 4.2.1.-). Catalysed by homoaconitase: A9F13_17g01199.
3) (Z)-But-1-ene-1,2,4-tricarboxylate <=> Homoisocitrate. Homoisocitrate <=> (Z)-But-1-ene-1,2,4-tricarboxylate + H2O (R04371, EC 4.2.1.36). Catalysed by homoaconitate hydratase: A9F13_17g00583.
4) Homoisocitrate <=> 2-Oxoadipate. Homoisocitrate + NAD+ <=> 2-Oxoadipate + CO2 + NADH + H+ (R01934, EC 1.1.1.87). Catalysed by homoisocitrate dehydrogenase: A9F13_04g01914.
5) 2-Oxoadipate <=> L-2-Aminoadipate. L-2-Aminoadipate + 2-Oxoglutarate <=> 2-Oxoadipate + L-Glutamate (R01939, EC 2.6.1.39). Catalysed by aromatic amino acid aminotransferase I / 2-aminoadipate transaminase: A9F13_10g00462.
6) L-2-Aminoadipate => L-2-Aminoadipate adenylate. L-2-Aminoadipate + ATP <=> L-2-Aminoadipate adenylate + Diphosphate (R03098, EC 1.2.1.95). Catalysed by L-2-aminoadipate reductase: A9F13_04g00583.
7) L-2-Aminoadipate adenylate => alpha-Aminoadipoyl-S-acyl enzyme. L-2-Aminoadipate adenylate + Holo-Lys2 <=> alpha-Aminoadipoyl-S-acyl enzyme + AMP (R04863, EC 1.2.1.95). Catalysed by L-2-aminoadipate reductase: A9F13_04g00583.
8) alpha-Aminoadipoyl-S-acyl enzyme => L-2-Aminoadipate 6-semialdehyde. alpha-Aminoadipoyl-S-acyl enzyme + NADPH + H+ <=> L-2-Aminoadipate 6-semialdehyde + Holo-Lys2 + NADP+ (R04390, EC 1.2.1.95). Catalysed by L-2-aminoadipate reductase: A9F13_04g00583.
9) L-2-Aminoadipate 6-semialdehyde <=> N6-(L-1,3-Dicarboxypropyl)-L-lysine. N6-(L-1,3-Dicarboxypropyl)-L-lysine + NADP+ + H2O <=> L-Glutamate + L-2-Aminoadipate 6-semialdehyde + NADPH + H+ (R02315, EC 1.5.1.10). Catalysed by saccharopine dehydrogenase (NADP+, L-glutamate forming): A9F13_04g03179.
10) N6-(L-1,3-Dicarboxypropyl)-L-lysine <=> L-Lysine. N6-(L-1,3-Dicarboxypropyl)-L-lysine + NAD+ + H2O <=> L-Lysine + 2-Oxoglutarate + NADH + H+ (R00715, EC 1.5.1.7). Catalysed by saccharopine dehydrogenase (NAD+, L-lysine forming): A9F13_25g00627.

[Further reactions]
- L-Aspartate => 4-Phospho-L-aspartate. ATP + L-Aspartate <=> ADP + 4-Phospho-L-aspartate (R00480, EC 2.7.2.4). Catalysed by aspartate kinase: A9F13_25g00759.
- 4-Phospho-L-aspartate => L-Aspartate 4-semialdehyde. L-Aspartate 4-semialdehyde + Orthophosphate + NADP+ <=> 4-Phospho-L-aspartate + NADPH + H+ (R02291, EC 1.2.1.11). Catalysed by aspartate-semialdehyde dehydrogenase: A9F13_20g00649.
- L-Homoserine <=> L-Aspartate 4-semialdehyde. L-Homoserine + NAD+ <=> L-Aspartate 4-semialdehyde + NADH + H+ (R01773, EC 1.1.1.3). Catalysed by homoserine dehydrogenase: A9F13_13g00418.
- L-Homoserine <=> L-Aspartate 4-semialdehyde. L-Homoserine + NADP+ <=> L-Aspartate 4-semialdehyde + NADPH + H+ (R01775, EC 1.1.1.3). Catalysed by homoserine dehydrogenase: A9F13_13g00418.

[Modules complete in this genome]
- Lysine biosynthesis, AAA pathway, 2-oxoglutarate => 2-aminoadipate => lysine (M00030)
- Lysine biosynthesis, 2-oxoglutarate => 2-oxoadipate (M00433)
